EMBL GEMs Roseimaritima ulvae DSM 25454: Tyrosine, Tryptophan, and Phenylalanine Metabolism
Organism: Roseimaritima ulvae DSM 25454
21 reactions and 26 genes.
The model file names no subsystems; reactions are grouped by the subsystem or pathway that their identifiers have in BiGG, VMH, KEGG or MetaCyc, so a group may be only a fragment of its pathway.

- D-Erythrose 4-phosphate + H2O + Phosphoenolpyruvate => 2-Dehydro-3-deoxy-D-arabino-heptonate 7-phosphate + Phosphate in the cytosol. 3-deoxy-D-arabino-heptulosonate 7-phosphate synthetase (EC 2.5.1.54), encoded by WP_068140844.1 or WP_068142024.1.
- 2-Dehydro-3-deoxy-D-arabino-heptonate 7-phosphate => 3-Dehydroquinate + Phosphate in the cytosol. 3-dehydroquinate synthase (EC 4.2.3.4), encoded by WP_068141069.1 or WP_068141521.1.
- 3-Dehydroquinate => 3-Dehydroshikimate + H2O in the cytosol. 3-dehydroquinate dehydratase, irreversible (EC 4.2.1.10), encoded by WP_068137157.1.
- 3-Dehydroshikimate + H+ + NADPH <=> NADP+ + Shikimate in the cytosol. Shikimate dehydrogenase (EC 1.1.1.282), encoded by WP_084426622.1.
- ATP + Shikimate => ADP + H+ + Shikimate 5-phosphate in the cytosol. Shikimate kinase (EC 2.7.1.71), encoded by WP_068138906.1.
- Phosphoenolpyruvate + Shikimate 5-phosphate <=> 5-O-(1-Carboxyvinyl)-3-phosphoshikimate + Phosphate in the cytosol. 3-phosphoshikimate 1-carboxyvinyltransferase (EC 2.5.1.19), encoded by WP_068131657.1 or WP_068136726.1.
- 5-O-(1-Carboxyvinyl)-3-phosphoshikimate => Chorismate + Phosphate in the cytosol. Chorismate synthase (EC 4.2.3.5), encoded by WP_068131668.1.
- Chorismate + L-Glutamine => Anthranilate + L-Glutamate + H+ + Pyruvate in the cytosol. Anthranilate synthase (EC 4.1.3.27), encoded by WP_068135609.1 or WP_068137093.1 or WP_084426158.1 or (WP_068131710.1 and WP_084426158.1) or (WP_068137093.1 and WP_084426158.1).
- Anthranilate + 5-Phospho-alpha-D-ribose 1-diphosphate => Diphosphate + N-(5-Phospho-D-ribosyl)anthranilate in the cytosol. Anthranilate phosphoribosyltransferase (EC 2.4.2.18), encoded by WP_068133513.1 or WP_068137093.1 or WP_084426158.1.
- N-(5-Phospho-D-ribosyl)anthranilate => 1-(2-Carboxyphenylamino)-1-deoxy-D-ribulose 5-phosphate in the cytosol. Phosphoribosylanthranilate isomerase (irreversible) (EC 5.3.1.24), encoded by WP_084428234.1.
- 1-(2-Carboxyphenylamino)-1-deoxy-D-ribulose 5-phosphate + H+ => C'-(3-Indolyl)-glycerol 3-phosphate + CO2 + H2O in the cytosol. Indole-3-glycerol-phosphate synthase (EC 4.1.1.48), encoded by WP_068142072.1.
- C'-(3-Indolyl)-glycerol 3-phosphate + L-Serine => Glyceraldehyde 3-phosphate + H2O + L-Tryptophan in the cytosol. Tryptophan synthase (indoleglycerol phosphate) (EC 4.2.1.20), encoded by WP_068132728.1 or (WP_068132728.1 and WP_068136725.1).
- C'-(3-Indolyl)-glycerol 3-phosphate => Glyceraldehyde 3-phosphate + Indole in the cytosol. Tryptophan synthase (indoleglycerol phosphate) (EC 4.2.1.20), encoded by WP_068136725.1.
- Indole + L-Serine => H2O + L-Tryptophan in the cytosol. Tryptophan synthase (indole) (EC 4.2.1.20), encoded by WP_068132728.1.
- 2-Oxoglutarate + L-Phenylalanine <=> L-Glutamate + Phenylpyruvate in the cytosol. Phenylalanine transaminase (EC 2.6.1.9), encoded by WP_068132676.1 or WP_068132929.1 or WP_068137122.1 or WP_068140432.1.
- 2-Oxoglutarate + L-Tyrosine <=> 3-(4-Hydroxyphenyl)pyruvate + L-Glutamate in the cytosol. Tyrosine transaminase (EC 2.6.1.1, 2.6.1.5, 2.6.1.57), encoded by WP_068132676.1 or WP_068132929.1 or WP_068137122.1 or WP_068140432.1.
- 3-(4-Hydroxyphenyl)pyruvate + CoA + Ferredoxin (oxidized form 4:2) <=> CO2 + H+ + 4 Hydroxyphenylacetyl CoA C29H42N7O18P3S + Ferredoxin (reduced form 4:2) in the cytosol. Indolepyruvate ferredoxin oxidoreductase (hydroxyphenylpyvurate), no gene assigned.
- Chorismate => Prephenate in the cytosol. Chorismate mutase (EC 5.4.99.5), encoded by WP_068136785.1 or WP_084426000.1.
- NAD+ + Prephenate => 3-(4-Hydroxyphenyl)pyruvate + CO2 + NADH in the cytosol. Prephenate dehydrogenase (EC 1.3.1.12), encoded by WP_068136726.1.
- H+ + Prephenate => CO2 + H2O + Phenylpyruvate in the cytosol. Prephenate dehydratase (EC 4.2.1.91), encoded by WP_084426000.1.
- H+ + Indolepyruvate <=> CO2 + Indole 3 acetaldehyde in the cytosol. Indole 3 pyruvate decarboxylase (EC 4.1.1.74), encoded by WP_068141269.1.